Folate Metabolism in Algoriphagus machipongonensis PR1
Subsystem of EMBL GEMs Algoriphagus machipongonensis PR1, a genome-scale metabolic model of Algoriphagus machipongonensis PR1. It holds 13 reactions and 10 genes.
The model file names no subsystems; reactions are grouped by the subsystem or pathway that their identifiers have in BiGG, VMH, KEGG or MetaCyc, so a group may be only a fragment of its pathway.

1. Alkaline phosphatase  Dihydroneopterin, EC 3.1.3.1
   2-Amino-4-hydroxy-6-(erythro-1,2,3-trihydroxypropyl)dihydropteridine triphosphate + 3 H2O => Dihydroneopterin + 2 H+ + 3 Phosphate  (cytosol)
   Genes: WP_008202564.1

2. Glycolaldehyde dehydrogenase, EC 1.2.1.21
   Glycolaldehyde + H2O + NAD+ => Glycolate + 2 H+ + NADH  (cytosol)
   Genes: WP_008197500.1

3. 2-amino-4-hydroxy-6-hydroxymethyldihydropteridine diphosphokinase
   ATP + 2 Amino 4 hydroxy 6 hydroxymethyl 7 8 dihydropteridine => AMP + H+ + 2 Amino 4 hydroxy 6 hydroxymethyl 7 8 dihydropteridine diphosphate  (cytosol)
   Genes: WP_008198919.1

4. Dihydropteroate synthase, EC 2.5.1.15
   4-Aminobenzoate + 2 Amino 4 hydroxy 6 hydroxymethyl 7 8 dihydropteridine diphosphate => Dihydropteroate + Diphosphate  (cytosol)
   Genes: WP_008202031.1

5. Methylenetetrahydrofolate dehydrogenase (NADP), EC 1.5.1.5
   5,10-Methylenetetrahydrofolate + NADP+ <=> 5,10-Methenyltetrahydrofolate + NADPH  (cytosol)
   Genes: WP_008199555.1

6. Methenyltetrahydrofolate cyclohydrolase, EC 3.5.4.9
   H2O + 5,10-Methenyltetrahydrofolate <=> 10-Formyltetrahydrofolate + H+  (cytosol)
   Genes: WP_008199555.1

7. Formyltetrahydrofolate deformylase, EC 3.5.1.10
   10-Formyltetrahydrofolate + H2O => Formate + H+ + 5,6,7,8-Tetrahydrofolate  (cytosol)
   Genes: WP_008197648.1

8. Formate-tetrahydrofolate ligase, EC 6.3.4.3
   ATP + Formate + 5,6,7,8-Tetrahydrofolate => 10-Formyltetrahydrofolate + ADP + Phosphate  (cytosol)
   Genes: WP_008199555.1

9. Tetrahydrofolate aminomethyltransferase, EC 2.1.2.10
   H2O + 5,10-Methenyltetrahydrofolate => 5-Formyltetrahydrofolate + H+  (cytosol)
   Genes: WP_008197622.1

10. 5 formethyltetrahydrofolate cyclo ligase, EC 6.3.3.2
   5-Formyltetrahydrofolate + ATP => ADP + 5,10-Methenyltetrahydrofolate + Phosphate  (cytosol)
   Genes: WP_008198564.1

11. 5 10 methylenetetrahydrofolatereductase  NADPH, EC 1.5.1.20
   2 H+ + 5,10-Methylenetetrahydrofolate + NADPH => 5-Methyltetrahydrofolate + NADP+  (cytosol)
   Genes: WP_008201420.1

12. Dihydrofolate reductase
   7,8-Dihydrofolate + NADP+ <=> NADPH + Folate  (cytosol)
   Genes: WP_008201244.1

13. Folate reductase, EC 1.5.1.3
   NADPH + Folate => 7,8-Dihydrofolate + NADP+  (cytosol)
   Genes: WP_008201244.1

Genes: WP_008202564.1, WP_008201244.1, WP_008202031.1, WP_008198564.1, WP_008197648.1, WP_008199555.1, WP_008197500.1, WP_008198919.1, WP_008201420.1, WP_008197622.1